# Glycine, serine and threonine metabolism - Vitreoscilla stercoraria
KEGG pathway vst00260
Organism: Vitreoscilla stercoraria (Prokaryotes > Bacteria > Betaproteobacteria > Vitreoscilla)
Projected from a reference pathway through KEGG orthologs, so not all of it need apply to this organism.
Class: Metabolism > Amino acid metabolism

[Threonine biosynthesis, aspartate => homoserine => threonine (module M00018, complete in this genome)]
Step 1: L-Aspartate => 4-Phospho-L-aspartate. ATP + L-Aspartate <=> ADP + 4-Phospho-L-aspartate (R00480, EC 2.7.2.4). Catalysed by aspartate kinase: LVJ81_07160.
Step 2: 4-Phospho-L-aspartate => L-Aspartate 4-semialdehyde. L-Aspartate 4-semialdehyde + Orthophosphate + NADP+ <=> 4-Phospho-L-aspartate + NADPH + H+ (R02291, EC 1.2.1.11). Catalysed by aspartate-semialdehyde dehydrogenase: asd (LVJ81_02875).
Step 3: L-Aspartate 4-semialdehyde <=> L-Homoserine. L-Homoserine + NAD+ <=> L-Aspartate 4-semialdehyde + NADH + H+ (R01773, EC 1.1.1.3). Catalysed by homoserine dehydrogenase: LVJ81_03810. Alternatively: L-Homoserine + NADP+ <=> L-Aspartate 4-semialdehyde + NADPH + H+ (R01775, EC 1.1.1.3). Catalysed by homoserine dehydrogenase: LVJ81_03810.
Step 4: L-Homoserine => O-Phospho-L-homoserine. ATP + L-Homoserine <=> ADP + O-Phospho-L-homoserine (R01771, EC 2.7.1.39). Catalysed by homoserine kinase type II: thrB (LVJ81_03830).
Step 5: O-Phospho-L-homoserine => L-Threonine. O-Phospho-L-homoserine + H2O <=> L-Threonine + Orthophosphate (R01466, EC 4.2.3.1). Catalysed by threonine synthase: thrC (LVJ81_08080).

[Glycine cleavage system (module M00621, complete in this genome)]
Step 1: Glycine + Lipoylprotein <=> [Protein]-S8-aminomethyldihydrolipoyllysine + CO2 (R03425, EC 1.4.4.2). Catalysed by glycine cleavage system P protein (glycine dehydrogenase): gcvP (LVJ81_12005).
Step 2: [Protein]-S8-aminomethyldihydrolipoyllysine + Tetrahydrofolate <=> Dihydrolipoylprotein + 5,10-Methylenetetrahydrofolate + Ammonia (R04125, EC 2.1.2.10). Catalysed by glycine cleavage system T protein (aminomethyltransferase): gcvT (LVJ81_12035).
Step 3: Dihydrolipoylprotein => Lipoylprotein. Dihydrolipoylprotein + NAD+ <=> Lipoylprotein + NADH + H+ (R03815, EC 1.8.1.4). Catalysed by dihydrolipoyl dehydrogenase: LVJ81_01170, lpdA (LVJ81_01335), lpdA (LVJ81_04400).
Step 4: From the substrate of step 2: Glycine + Tetrahydrofolate => Ammonia + 5,10-Methylenetetrahydrofolate. Glycine + Tetrahydrofolate + NAD+ <=> 5,10-Methylenetetrahydrofolate + Ammonia + CO2 + NADH + H+ (R01221, EC 1.4.1.27). Catalysed by glycine cleavage system P protein (glycine dehydrogenase): gcvP; dihydrolipoyl dehydrogenase: LVJ81_01170, lpdA; glycine cleavage system T protein (aminomethyltransferase): gcvT; glycine cleavage system H protein: gcvH (LVJ81_12030).

[Betaine degradation, bacteria, betaine => pyruvate (module M00975, partly present)]
Step 1: Betaine => N,N-Dimethylglycine. Reaction R13016. No gene is listed for this step.
Step 2: N,N-Dimethylglycine => Sarcosine. N,N-Dimethylglycine + Tetrahydrofolate + Oxygen <=> Sarcosine + 5,10-Methylenetetrahydrofolate + Hydrogen peroxide (R01564, EC 1.5.3.10). Catalysed by dimethylglycine oxidase: LVJ81_05585.
Step 3: Sarcosine => Glycine. Sarcosine + H2O + Oxygen <=> Glycine + Formaldehyde + Hydrogen peroxide (R00610, EC 1.5.3.1). Catalysed by sarcosine oxidase, subunit alpha: LVJ81_06665; sarcosine oxidase, subunit beta: LVJ81_06675; sarcosine oxidase, subunit delta: LVJ81_06670; sarcosine oxidase, subunit gamma: LVJ81_06660. Alternatively: Sarcosine + Tetrahydrofolate + Oxygen <=> Glycine + 5,10-Methylenetetrahydrofolate + Hydrogen peroxide (R12967, EC 1.5.3.24). Catalysed by sarcosine oxidase, subunit alpha: LVJ81_06665; sarcosine oxidase, subunit beta: LVJ81_06675; sarcosine oxidase, subunit delta: LVJ81_06670; sarcosine oxidase, subunit gamma: LVJ81_06660.
Step 4: Glycine <=> L-Serine. 5,10-Methylenetetrahydrofolate + Glycine + H2O <=> Tetrahydrofolate + L-Serine (R00945, EC 2.1.2.1). Catalysed by glycine hydroxymethyltransferase: LVJ81_06685, LVJ81_09355.
Step 5: L-Serine => Pyruvate. L-Serine <=> Pyruvate + Ammonia (R00220, EC 4.3.1.17, 4.3.1.19). Catalysed by L-serine dehydratase: LVJ81_08875; threonine dehydratase: ilvA (LVJ81_05660).

[Serine biosynthesis, glycerate-3P => serine (module M00020, partly present)]
Step 1: 3-Phospho-D-glycerate <=> 3-Phosphonooxypyruvate. Reaction R01513. No gene is listed for this step.
Step 2: 3-Phosphonooxypyruvate <=> O-Phospho-L-serine. O-Phospho-L-serine + 2-Oxoglutarate <=> 3-Phosphonooxypyruvate + L-Glutamate (R04173, EC 2.6.1.52). Catalysed by phosphoserine aminotransferase: serC (LVJ81_05385).
Step 3: O-Phospho-L-serine => L-Serine. O-Phospho-L-serine + H2O <=> L-Serine + Orthophosphate (R00582, EC 3.1.3.3). Catalysed by phosphoserine phosphatase: serB (LVJ81_09660).

[Further reactions]
* L-Threonine <=> Glycine. L-Threonine <=> Glycine + Acetaldehyde (R00751, EC 4.1.2.48). Catalysed by threonine aldolase: LVJ81_12365.
* Glycine <=> L-Allothreonine. L-Allothreonine <=> Glycine + Acetaldehyde (R06171, EC 4.1.2.48). Catalysed by threonine aldolase: LVJ81_12365.
* L-Threonine => 2-Oxobutanoate. L-Threonine <=> 2-Oxobutanoate + Ammonia (R00996, EC 4.3.1.19). Catalysed by threonine dehydratase: ilvA.
* L-Serine <=> D-Serine (R00589, EC 5.1.1.10). Catalysed by amino-acid racemase: LVJ81_00065.
* D-Serine <=> Pyruvate. D-Serine <=> Pyruvate + Ammonia (R00221, EC 4.3.1.18). Catalysed by D-serine dehydratase: LVJ81_06730.
* L-Serine => Phosphatidylserine. CDP-diacylglycerol + L-Serine <=> CMP + Phosphatidylserine (R01800, EC 2.7.8.8). Catalysed by CDP-diacylglycerol---serine O-phosphatidyltransferase: pssA (LVJ81_10005).
* L-Serine => L-Tryptophan. L-Serine + Indoleglycerol phosphate <=> L-Tryptophan + D-Glyceraldehyde 3-phosphate + H2O (R02722, EC 4.2.1.20). Catalysed by tryptophan synthase alpha chain: trpA (LVJ81_10095); tryptophan synthase beta chain: trpB (LVJ81_07270), trpB (LVJ81_10100).
* D-Glycerate <=> Hydroxypyruvate. D-Glycerate + NAD+ <=> Hydroxypyruvate + NADH + H+ (R01388, EC 1.1.1.29). Catalysed by glycerate dehydrogenase: LVJ81_12815.
* D-Glycerate => 2-Phospho-D-glycerate. D-Glycerate + ATP <=> 2-Phospho-D-glycerate + ADP (R08572, EC 2.7.1.165). Catalysed by glycerate 2-kinase: LVJ81_07560.
* 2-Phospho-D-glycerate <=> 3-Phospho-D-glycerate (R01518, EC 5.4.2.12). Catalysed by 2,3-bisphosphoglycerate-independent phosphoglycerate mutase: gpmI (LVJ81_05850).

[Modules complete in this genome]
* Threonine biosynthesis, aspartate => homoserine => threonine (M00018)
* Glycine cleavage system (M00621)
